Organism: Roseburia porci. Proteins placed by automatic annotation (unreviewed entries).

Sub-pathway: formate from pyruvate
Step 1 of 1: formate C-acetyltransferase (EC 2.3.1.54). Genes: pflB (FYJ75_03475, A0A6L5YP90)
  formate + acetyl-CoA = pyruvate + CoA [RHEA:11844]

Pathway: pyruvate fermentation (fermentation) in Roseburia porci.
